ACYP2: predicted functional interactions
Reactome functional interaction network. Organism: Homo sapiens.

- ACYP2 has a predicted functional interaction (classifier score) with ACYP1 (0.93).